Peptidoglycan biosynthesis in Marinicauda algicola

Class: Cell wall biogenesis. Proteins placed by automatic annotation (unreviewed entries).

Member: D-alanine--D-alanine ligase (EC 6.3.2.4). Genes: ddl (E5163_02315, A0A4S2H310)
  2 D-alanine + ATP = D-alanyl-D-alanine + ADP + phosphate + H(+) [RHEA:11224]
Member: UDP-N-acetylmuramate dehydrogenase (EC 1.3.1.98). Genes: murB (E5163_02320, A0A4S2H3N6)
  UDP-N-acetyl-alpha-D-muramate + NADP(+) = UDP-N-acetyl-3-O-(1-carboxyvinyl)-alpha-D-glucosamine + NADPH + H(+) [RHEA:12248]
Member: UDP-N-acetylmuramoyl-L-alanine--D-glutamate ligase (EC 6.3.2.9). Genes: murD (E5163_02340, A0A4S2H3Q0)
  UDP-N-acetyl-alpha-D-muramoyl-L-alanine + D-glutamate + ATP = UDP-N-acetyl-alpha-D-muramoyl-L-alanyl-D-glutamate + ADP + phosphate + H(+) [RHEA:16429]
Member: UDP-N-acetylglucosamine 1-carboxyvinyltransferase (EC 2.5.1.7). Genes: murA (E5163_01035, A0A4S2H2E2)
  phosphoenolpyruvate + UDP-N-acetyl-alpha-D-glucosamine = UDP-N-acetyl-3-O-(1-carboxyvinyl)-alpha-D-glucosamine + phosphate [RHEA:18681]
Member: UDP-N-acetylmuramate--L-alanine ligase (EC 6.3.2.8). Genes: murC (E5163_02325, A0A4V3RYD4)
  UDP-N-acetyl-alpha-D-muramate + L-alanine + ATP = UDP-N-acetyl-alpha-D-muramoyl-L-alanine + ADP + phosphate + H(+) [RHEA:23372]
Member: UDP-N-acetylmuramoyl-L-alanyl-D-glutamate--2,6-diaminopimelate ligase (EC 6.3.2.13). Genes: murE (E5163_02355, A0A4S2H365)
  UDP-N-acetyl-alpha-D-muramoyl-L-alanyl-D-glutamate + meso-2,6-diaminopimelate + ATP = UDP-N-acetyl-alpha-D-muramoyl-L-alanyl-gamma-D-glutamyl-meso-2,6-diaminopimelate + ADP + phosphate + H(+) [RHEA:23676]
Member: peptidoglycan glycosyltransferase (EC 2.4.99.28). Genes: E5163_07460 (A0A4S2H0P4), E5163_00180 (A0A4S2H1Y5), pbpC (E5163_05510, A0A4S2H560), E5163_00590 (A0A4S2H594), rodA (E5163_10660, A0A4V3RXY6)
  [GlcNAc-(1->4)-Mur2Ac(oyl-L-Ala-gamma-D-Glu-L-Lys-D-Ala-D-Ala)](n)-di-trans,octa-cis-undecaprenyl diphosphate + beta-D-GlcNAc-(1->4)-Mur2Ac(oyl-L-Ala-gamma-D-Glu-L-Lys-D-Ala-D-Ala)-di-trans,octa-cis-undecaprenyl diphosphate = [GlcNAc-(1->4)-Mur2Ac(oyl-L-Ala-gamma-D-Glu-L-Lys-D-Ala-D-Ala)](n+1)-di-trans,octa-cis-undecaprenyl diphosphate + di-trans,octa-cis-undecaprenyl diphosphate + H(+) [RHEA:23708]
Member: UDP-N-acetylmuramoyl-tripeptide--D-alanyl-D-alanine ligase (EC 6.3.2.10). Genes: murF (E5163_02350, A0A4S2H3C0)
  D-alanyl-D-alanine + UDP-N-acetyl-alpha-D-muramoyl-L-alanyl-gamma-D-glutamyl-meso-2,6-diaminopimelate + ATP = UDP-N-acetyl-alpha-D-muramoyl-L-alanyl-gamma-D-glutamyl-meso-2,6-diaminopimeloyl-D-alanyl-D-alanine + ADP + phosphate + H(+) [RHEA:28374]
Member: phospho-N-acetylmuramoyl-pentapeptide-transferase (EC 2.7.8.13). Genes: mraY (E5163_02345, A0A4S2H3Y7)
  UDP-N-acetyl-alpha-D-muramoyl-L-alanyl-gamma-D-glutamyl-meso-2,6-diaminopimeloyl-D-alanyl-D-alanine + di-trans,octa-cis-undecaprenyl phosphate = di-trans,octa-cis-undecaprenyl diphospho-N-acetyl-alpha-D-muramoyl-L-alanyl-D-glutamyl-meso-2,6-diaminopimeloyl-D-alanyl-D-alanine + UMP [RHEA:28386]
Member: undecaprenyldiphospho-muramoylpentapeptide beta-N-acetylglucosaminyltransferase (EC 2.4.1.227). Genes: murG (E5163_02330, A0A4S2H5R0)
  di-trans,octa-cis-undecaprenyl diphospho-N-acetyl-alpha-D-muramoyl-L-alanyl-D-glutamyl-meso-2,6-diaminopimeloyl-D-alanyl-D-alanine + UDP-N-acetyl-alpha-D-glucosamine = di-trans,octa-cis-undecaprenyl diphospho-[N-acetyl-alpha-D-glucosaminyl-(1->4)]-N-acetyl-alpha-D-muramoyl-L-alanyl-D-glutamyl-meso-2,6-diaminopimeloyl-D-alanyl-D-alanine + UDP + H(+) [RHEA:31227]
Other members. Genes: E5163_13505 (A0A4S2GXY3), murJ (E5163_07040, A0A4S2H042), E5163_12375 (A0A4S2H097), E5163_07855 (A0A4S2H0I8), E5163_05450 (A0A4S2H6D8)
